DUMP biosynthesis in Psychrobacter fozii

Class: Pyrimidine metabolism. Proteins placed by automatic annotation (unreviewed entries).

Sub-pathway: dUMP from dCTP (dUTP route)
Step 1 of 2: dCTP deaminase (EC 3.5.4.13). Genes: dcd (DFP82_102320, A0A2V4VN61)
  dCTP + H2O + H(+) = dUTP + NH4(+) [RHEA:22680]
Step 2 of 2: dUTP diphosphatase (EC 3.6.1.23). Genes: dut (DFP82_10228, A0A2V4UMB8)
  dUTP + H2O = dUMP + diphosphate + H(+) [RHEA:10248]
